Protein modification > acetylation > N-terminal acetylase (NAA60)
Digitaria exilis, MapMan bin assignment (PLAZA 5.0)

Identifier: 18.2.7
Parent bin: Protein modification > acetylation

Genes assigned to this bin (3):
- Dexi5B01G0040130
- Dexi1A01G0023880
- Dexi1B01G0022950
